FMN biosynthesis in Massilia litorea

Class: Cofactor biosynthesis. Proteins placed by automatic annotation (unreviewed entries).

Sub-pathway: FMN from riboflavin (ATP route)
Step 1 of 1: riboflavin kinase (EC 2.7.1.26); FAD synthase (EC 2.7.7.2). Genes: LPB04_10750 (A0A7L9UBS4)
  riboflavin + ATP = FMN + ADP + H(+) [RHEA:14357]
  FMN + ATP + H(+) = FAD + diphosphate [RHEA:17237]
